Isomerases: intramolecular oxidoreductases (EC 5.3) in the metabolic network rhea_VIBCH of Vibrio cholerae serotype O1 (strain ATCC 39315 / El Tor Inaba N16961)

- phosphoribosylanthranilate isomerase: 1-(2-carboxyphenylamino)-1-deoxy-D-ribulose 5-phosphate <=> N-(5-phospho-beta-D-ribosyl)anthranilate [generic compartment 1]. Genes: VC_1171. EC 5.3.1.24
- 1-(5-phosphoribosyl)-5-[(5-phosphoribosylamino)methylideneamino]imidazole-4-carboxamide isomerase: 1-(5-phospho-beta-D-ribosyl)-5-[(5-phospho-beta-D-ribosylamino)methylideneamino]imidazole-4-carboxamide <=> 5-[(5-phospho-1-deoxy-D-ribulos-1-ylimino)methylamino]-1-(5-phospho-beta-D-ribosyl)imidazole-4-carboxamide [generic compartment 1]. Genes: VC_1137. EC 5.3.1.16
- trans-2-decenoyl-[acyl-carrier-protein] isomerase: (2E)-decenoyl-[ACP] <=> (3Z)-decenoyl-[ACP] [generic compartment 1]. Genes: VC_1483. EC 5.3.3.14
- D-sedoheptulose-7-phosphate isomerase: D-glycero-alpha-D-manno-heptose 7-phosphate + D-glycero-beta-D-manno-heptose 7-phosphate <=> 2 D-sedoheptulose 7-phosphate [generic compartment 1]. Genes: VC_2230. EC 5.3.1.28
- Delta(3)-Delta(2)-enoyl-CoA isomerase: a 4-saturated (2E)-enoyl-CoA <=> a (3Z)-enoyl-CoA [generic compartment 1]. Genes: VC_2758. EC 5.3.3.8
- Delta(3)-Delta(2)-enoyl-CoA isomerase: a 4-saturated (2E)-enoyl-CoA <=> a (3E)-enoyl-CoA [generic compartment 1]. Genes: VC_2758. EC 5.3.3.8
- glucose-6-phosphate isomerase: alpha-D-glucose 6-phosphate <=> beta-D-fructose 6-phosphate [generic compartment 1]. Genes: VC_0374. EC 5.3.1.9
- ribose-5-phosphate isomerase: aldehydo-D-ribose 5-phosphate <=> D-ribulose 5-phosphate [generic compartment 1]. Genes: VC_2480. EC 5.3.1.6
- triose-phosphate isomerase: D-glyceraldehyde 3-phosphate <=> dihydroxyacetone phosphate [generic compartment 1]. Genes: VC_2670. EC 5.3.1.1
